4-hydroxybenzoate biosynthesis III (plants) in Corynebacterium pseudopelargi
Subsystem of Corynebacterium-Pseudopelargi (paromita98/RECONSTRUCTION-OF-GENOME-SCALE-METABOLIC-MODEL), a genome-scale metabolic model of Corynebacterium pseudopelargi. It holds 21 reactions.

- Acetyl-CoA + Butyryl-CoA <-> CoA + 3-Oxohexanoyl-CoA in the cytosol. butanoyl-CoA:acetyl-CoA C-butanoyltransferase (EC 2.3.1.16, 2.3.1.9), no gene assigned.
- NAD + (S)-Hydroxyhexanoyl-CoA <-> H+ + NADH + 3-Oxohexanoyl-CoA in the cytosol. (S)-Hydroxyhexanoyl-CoA:NAD+ oxidoreductase (EC 1.1.1.35), no gene assigned.
- NAD + (S)-3-Hydroxybutyryl-CoA <-> H+ + NADH + Acetoacetyl-CoA in the cytosol. (S)-3-Hydroxybutanoyl-CoA:NAD+ oxidoreductase (EC 1.1.1.35), no gene assigned.
- ATP + CoA + Ferulate -> PPi + H+ + AMP + Feruloyl-CoA in the cytosol. Ferulate:CoA ligase (AMP-forming) (EC 6.2.1.34), no gene assigned.
- NAD + (S)-3-Hydroxyhexadecanoyl-CoA <-> H+ + NADH + 3-Oxopalmitoyl-CoA in the cytosol. (S)-3-Hydroxyhexadecanoyl-CoA:NAD+ oxidoreductase (EC 1.1.1.35), no gene assigned.
- NAD + (S)-3-Hydroxydodecanoyl-CoA <-> H+ + NADH + 3-Oxododecanoyl-CoA in the cytosol. (S)-3-Hydroxydodecanoyl-CoA:NAD+ oxidoreductase (EC 1.1.1.35), no gene assigned.
- NAD + (S)-Hydroxydecanoyl-CoA <-> H+ + NADH + 3-Oxodecanoyl-CoA in the cytosol. (S)-Hydroxydecanoyl-CoA:NAD+ oxidoreductase (EC 1.1.1.35), no gene assigned.
- NAD + (S)-Hydroxyoctanoyl-CoA <-> H+ + NADH + 3-Oxooctanoyl-CoA in the cytosol. (S)-Hydroxyoctanoyl-CoA:NAD+ oxidoreductase (EC 1.1.1.35), no gene assigned.
- NAD + 3alpha,7alpha,24-Trihydroxy-5beta-cholestanoyl-CoA <-> H+ + NADH + 3alpha,7alpha-Dihydroxy-5beta-24-oxocholestanoyl-CoA in the cytosol. 3alpha,7alpha,24-trihydroxy-5beta-cholestanoyl-CoA:NAD+ oxidoreductase (EC 1.1.1.35), no gene assigned.
- NAD + 3alpha,7alpha,12alpha,24-Tetrahydroxy-5beta-cholestanoyl-CoA <-> H+ + NADH + 3alpha,7alpha,12alpha-Trihydroxy-5beta-24-oxocholestanoyl-CoA in the cytosol. 3alpha,7alpha,12alpha,24-tetrahydroxy-5beta-cholestanoyl-CoA:NAD+ oxidoreductase (EC 1.1.1.35), no gene assigned.
- NAD + (24R,25R)-3alpha,7alpha,12alpha,24-Tetrahydroxy-5beta-cholestan-26- oyl-CoA <-> H+ + NADH + 3alpha,7alpha,12alpha-Trihydroxy-5beta-24-oxocholestanoyl-CoA in the cytosol. 3alpha,7alpha,12alpha,24-tetrahydroxy-5beta-cholestanoyl-CoA:NAD+ oxidoreductase (EC 1.1.1.35), no gene assigned.
- NAD + (Hydroxymethylphenyl)succinyl-CoA <-> H+ + NADH + Benzoylsuccinyl-CoA in the cytosol. (3S)-3-Hydroxyacyl-CoA:NAD+ oxidoreductase (EC 1.1.1.35), no gene assigned.
- H+ + NADH + 3-Oxoadipyl-CoA -> NAD + (3S)-3-Hydroxyadipyl-CoA in the cytosol. (S)-3-hydroxyacyl-CoA:NAD+ oxidoreductase (EC 1.1.1.35), no gene assigned.
- NAD + (S)-3-Hydroxyacyl-CoA <-> H+ + NADH + 3-Oxoacyl-CoA in the cytosol. (3S)-3-Hydroxyacyl-CoA:NAD+ oxidoreductase (EC 1.1.1.35), no gene assigned.
- H+ + NADH + 3-Oxotetradecanoyl-CoA -> NAD + (S)-3-Hydroxytetradecanoyl-CoA in the cytosol. (S)-3-Hydroxytetradecanoyl-CoA:NAD+ oxidoreductase (EC 1.1.1.35), no gene assigned.
- NAD + 3-Hydroxy-OPC8-CoA <-> H+ + NADH + 3-Oxo-OPC8-CoA in the cytosol. rxn07680 (EC 1.1.1.35), no gene assigned.
- NAD + 3-Hydroxy-OPC6-CoA <-> H+ + NADH + 3-Oxo-OPC6-CoA in the cytosol. rxn07684 (EC 1.1.1.35), no gene assigned.
- NAD + 3-Hydroxy-OPC4-CoA <-> H+ + NADH + 3-Oxo-OPC4-CoA in the cytosol. rxn07688 (EC 1.1.1.35), no gene assigned.
- NAD + 3-Hydroxy-5-methylhex-4-enoyl-CoA <-> H+ + NADH + 5-Methyl-3-oxo-4-hexenoyl-CoA in the cytosol. 3-hydroxy-5-methylhex-4-enoyl-CoA:NAD+ oxidoreductase (EC 1.1.1.35), no gene assigned.
- NAD + (S)-3-Hydroxyoctadecanoyl-CoA -> H+ + NADH + 3-Oxostearoyl-CoA in the cytosol. 3-hydroxyacyl-CoA dehydrogenase (3-oxooctadecanoyl-CoA) (EC 1.1.1.35), no gene assigned.
- NAD + (2R)-3-hydroxy-2-methylpropanoate <-> H+ + NADH + (2S)-2-methyl-3-oxopropanoate in the cytosol. 3-Hydroxy-2-methylpropanoate:NAD+ oxidoreductase (EC 1.1.1.35), no gene assigned.